ZBTB8OS
Organism: Homo sapiens

Predicted complexes listed under this subunit:
1. PAGE2, TSLIG1 [hu.MAP3]